LPS lipid A biosynthesis in Chromohalobacter beijerinckii

Class: Bacterial outer membrane biogenesis. Proteins placed by automatic annotation (unreviewed entries).

Member: UDP-N-acetylglucosamine diphosphorylase (EC 2.7.7.23); glucosamine-1-phosphate N-acetyltransferase (EC 2.3.1.157). Genes: glmU (BTW10_05070, A0A1Q8TF12)
  N-acetyl-alpha-D-glucosamine 1-phosphate + UTP + H(+) = UDP-N-acetyl-alpha-D-glucosamine + diphosphate [RHEA:13509]
  alpha-D-glucosamine 1-phosphate + acetyl-CoA = N-acetyl-alpha-D-glucosamine 1-phosphate + CoA + H(+) [RHEA:13725]
Member: UDP-3-O-(3-hydroxymyristoyl)glucosamine N-acyltransferase (EC 2.3.1.191). Genes: lpxD (BTW10_02070, A0A1Q8TGM9)
  a UDP-3-O-[(3R)-3-hydroxyacyl]-alpha-D-glucosamine + a (3R)-hydroxyacyl-[ACP] = a UDP-2-N,3-O-bis[(3R)-3-hydroxyacyl]-alpha-D-glucosamine + holo-[ACP] + H(+) [RHEA:53836]
Member: lipid-A-disaccharide synthase (EC 2.4.1.182). Genes: lpxB (BTW10_02055, A0A1Q8TGM3)
  a lipid X + a UDP-2-N,3-O-bis[(3R)-3-hydroxyacyl]-alpha-D-glucosamine = a lipid A disaccharide + UDP + H(+) [RHEA:67828]
